Organism: Marilutibacter alkalisoli. Proteins placed by automatic annotation (unreviewed entries).

Sub-pathway: sulfite from sulfate
Step 1 of 3: sulfate adenylyltransferase (EC 2.7.7.4). Genes: cysD (FKV23_13735, A0A514BUI0)
  sulfate + ATP + H(+) = adenosine 5'-phosphosulfate + diphosphate [RHEA:18133]
Step 1 of 3: sulfate adenylyltransferase (EC 2.7.7.4); adenylyl-sulfate kinase (EC 2.7.1.25). Genes: cysN (FKV23_13740, A0A514BUK2)
  sulfate + ATP + H(+) = adenosine 5'-phosphosulfate + diphosphate [RHEA:18133]
  adenosine 5'-phosphosulfate + ATP = 3'-phosphoadenylyl sulfate + ADP + H(+) [RHEA:24152]
Step 3 of 3: phosphoadenylyl-sulfate reductase (thioredoxin) (EC 1.8.4.8). Genes: cysH (FKV23_04035, A0A514BPQ6)
  [thioredoxin]-disulfide + sulfite + adenosine 3',5'-bisphosphate + 2 H(+) = [thioredoxin]-dithiol + 3'-phosphoadenylyl sulfate [RHEA:11724]

Sub-pathway: hydrogen sulfide from sulfite (NADPH route)
Step 1 of 1: assimilatory sulfite reductase (NADPH) (EC 1.8.1.2). Genes: cysI (FKV23_04040, A0A514BPQ1), FKV23_04045 (A0A514BPQ5)
  hydrogen sulfide + 3 NADP(+) + 3 H2O = sulfite + 3 NADPH + 4 H(+) [RHEA:13801]

Pathway: hydrogen sulfide biosynthesis (sulfur metabolism) in Marilutibacter alkalisoli.
